Hydrogen sulfide biosynthesis in Tangfeifania diversioriginum

Class: Sulfur metabolism. Proteins placed by automatic annotation (unreviewed entries).

Sub-pathway: sulfite from sulfate
Step 1 of 3: sulfate adenylyltransferase (EC 2.7.7.4). Genes: cysD (SAMN05444280_11582, A0A1M6I4A1)
  sulfate + ATP + H(+) = adenosine 5'-phosphosulfate + diphosphate [RHEA:18133]
Step 1 of 3: sulfate adenylyltransferase (EC 2.7.7.4); adenylyl-sulfate kinase (EC 2.7.1.25). Genes: cysN (SAMN05444280_11584, A0A1M6I4H7)
  sulfate + ATP + H(+) = adenosine 5'-phosphosulfate + diphosphate [RHEA:18133]
  adenosine 5'-phosphosulfate + ATP = 3'-phosphoadenylyl sulfate + ADP + H(+) [RHEA:24152]
Step 2 of 3: adenylyl-sulfate kinase (EC 2.7.1.25). Genes: cysC (SAMN05444280_13326, A0A1M6MIJ0)
  adenosine 5'-phosphosulfate + ATP = 3'-phosphoadenylyl sulfate + ADP + H(+) [RHEA:24152]

Sub-pathway: hydrogen sulfide from sulfite (NADPH route)
Step 1 of 1: assimilatory sulfite reductase (NADPH) (EC 1.8.1.2). Genes: cysI (SAMN05444280_10385, A0A1M6BZB6)
  hydrogen sulfide + 3 NADP(+) + 3 H2O = sulfite + 3 NADPH + 4 H(+) [RHEA:13801]
